Succinyl-CoA degradation in Hucho hucho

Class: Ketone metabolism. Proteins placed by automatic annotation (unreviewed entries).

Sub-pathway: acetoacetyl-CoA from succinyl-CoA
Step 1 of 1: 3-oxoacid CoA-transferase (EC 2.8.3.5). Genes: ENSHHUG00000019891.1 (A0A4W5M1X8), ENSHHUG00000032269.1 (A0A4W5NSC3)
  a 3-oxo acid + succinyl-CoA = a 3-oxoacyl-CoA + succinate [RHEA:24564]
Step 1 of 1: 3-oxoacid CoA-transferase (EC 2.8.3.5). Genes: ENSHHUG00000019891.1 (A0A4W5M1Q5), ENSHHUG00000032269.1 (A0A4W5NNN9), ENSHHUG00000040999.1 (A0A4W5PXN1)
  a 3-oxo acid + succinyl-CoA = a 3-oxoacyl-CoA + succinate [RHEA:24564]
  acetoacetate + succinyl-CoA = acetoacetyl-CoA + succinate [RHEA:25480]
